A KEGG organism pathway
Organism: Desertifilum tharense (Prokaryotes > Bacteria > Cyanobacteriota > Desertifilum)
Genes are placed on KEGG's reference pathway by orthology. The organism may not use every step.
Only part of this genome's gene assignments is listed here.

## Reactions
* Acetylene => Ethylene. Acetylene + Reduced ferredoxin + 2 H+ + ATP + H2O <=> Ethylene + Oxidized ferredoxin + ADP + Orthophosphate (R05496, EC 1.18.6.1). Catalysed by nitrogenase iron protein NifH: nifH (BH720_008840).

This pathway is Chloroalkane and chloroalkene degradation - Desertifilum tharense.
KEGG pathway dtb00625
Class: Metabolism > Xenobiotics biodegradation and metabolism
